Organism: Chitinophaga parva. Proteins placed by automatic annotation (unreviewed entries).

Member: N-acetylmuramic acid 6-phosphate etherase (EC 4.2.1.126). Genes: murQ (DCC81_09145, A0A2T7BPL6)
  N-acetyl-D-muramate 6-phosphate + H2O = N-acetyl-D-glucosamine 6-phosphate + (R)-lactate [RHEA:26410]

Pathway: N-acetylmuramate degradation (amino-sugar metabolism) in Chitinophaga parva.
